# remethylation pathway of homocysteine metabolism - cobalamin independent, betaine dependent

Organism: Canis lupus familiaris
Source: Rat Genome Database Pathway Ontology annotations
Evidence codes: ISO sequence orthology

The route of homocysteine remethyation to methionine that mainly occurs in the liver and requires betaine as the methyl donor.

Genes annotated directly (1):
- BHMT (betaine--homocysteine S-methyltransferase): ISO from SMPDB; ISO PMID:15845641; ISO PMID:20346934

Genes annotated directly: ISO from SMPDB (7):
- CHDH (choline dehydrogenase)
- AHCY (adenosylhomocysteinase)
- PEMT (phosphatidylethanolamine N-methyltransferase)
- MAT2A (methionine adenosyltransferase 2A)
- ALDH7A1 (aldehyde dehydrogenase 7 family member A1)
- MTR (5-methyltetrahydrofolate-homocysteine methyltransferase)
- MAT2B (methionine adenosyltransferase 2B)

Identifier: PW:0000401
Parent terms: part of homocysteine metabolic pathway
